Valine, leucine and isoleucine biosynthesis - Desulfobulbus oligotrophicus
KEGG pathway dog00290
Organism: Desulfobulbus oligotrophicus (Prokaryotes > Bacteria > Thermodesulfobacteriota > Desulfobulbus)
Derived from the reference map by orthology, which does not show that the pathway is active here.
Class: Metabolism > Amino acid metabolism

Valine/isoleucine biosynthesis, pyruvate => valine / 2-oxobutanoate => isoleucine (module M00019, complete in this genome):
1. Pyruvate => (S)-2-Acetolactate. (S)-2-Acetolactate + CO2 <=> 2 Pyruvate (R00226, EC 2.2.1.6). Catalysed by acetolactate synthase I/II/III large subunit: ilvB (HP555_00410); acetolactate synthase I/III small subunit: ilvN (HP555_00415).
2. (S)-2-Acetolactate <=> 3-Hydroxy-3-methyl-2-oxobutanoic acid (R05071, EC 1.1.1.86). Catalysed by ketol-acid reductoisomerase: ilvC (HP555_03430).
3. 3-Hydroxy-3-methyl-2-oxobutanoic acid <=> (R)-2,3-Dihydroxy-3-methylbutanoate. (R)-2,3-Dihydroxy-3-methylbutanoate + NADP+ <=> 3-Hydroxy-3-methyl-2-oxobutanoic acid + NADPH + H+ (R04440, EC 1.1.1.86). Catalysed by ketol-acid reductoisomerase: ilvC.
  Alternative to steps 2-3: (S)-2-Acetolactate => (R)-2,3-Dihydroxy-3-methylbutanoate. (R)-2,3-Dihydroxy-3-methylbutanoate + NADP+ <=> (S)-2-Acetolactate + NADPH + H+ (R04439, EC 1.1.1.86). Catalysed by ketol-acid reductoisomerase: ilvC.
4. (R)-2,3-Dihydroxy-3-methylbutanoate => 3-Methyl-2-oxobutanoic acid. (R)-2,3-Dihydroxy-3-methylbutanoate <=> 3-Methyl-2-oxobutanoic acid + H2O (R04441, EC 4.2.1.9). Catalysed by dihydroxy-acid dehydratase: ilvD (HP555_01165).
5. 3-Methyl-2-oxobutanoic acid => L-Valine. L-Valine + 2-Oxoglutarate <=> 3-Methyl-2-oxobutanoic acid + L-Glutamate (R01214, EC 2.6.1.42). Catalysed by branched-chain amino acid aminotransferase: HP555_04915.
6. New starting compound: 2-Oxobutanoate => (S)-2-Aceto-2-hydroxybutanoate. Pyruvate + 2-Oxobutanoate <=> (S)-2-Aceto-2-hydroxybutanoate + CO2 (R08648, EC 2.2.1.6). Catalysed by acetolactate synthase I/II/III large subunit: ilvB; acetolactate synthase I/III small subunit: ilvN.
7. (S)-2-Aceto-2-hydroxybutanoate <=> (R)-3-Hydroxy-3-methyl-2-oxopentanoate (R05069, EC 1.1.1.86). Catalysed by ketol-acid reductoisomerase: ilvC.
8. (R)-3-Hydroxy-3-methyl-2-oxopentanoate <=> (R)-2,3-Dihydroxy-3-methylpentanoate. (R)-2,3-Dihydroxy-3-methylpentanoate + NADP+ <=> (R)-3-Hydroxy-3-methyl-2-oxopentanoate + NADPH + H+ (R05068, EC 1.1.1.86). Catalysed by ketol-acid reductoisomerase: ilvC.
9. (R)-2,3-Dihydroxy-3-methylpentanoate => (S)-3-Methyl-2-oxopentanoic acid. (R)-2,3-Dihydroxy-3-methylpentanoate <=> (S)-3-Methyl-2-oxopentanoic acid + H2O (R05070, EC 4.2.1.9). Catalysed by dihydroxy-acid dehydratase: ilvD.
10. (S)-3-Methyl-2-oxopentanoic acid => L-Isoleucine. L-Isoleucine + 2-Oxoglutarate <=> (S)-3-Methyl-2-oxopentanoic acid + L-Glutamate (R02199, EC 2.6.1.42). Catalysed by branched-chain amino acid aminotransferase: HP555_04915.

Leucine biosynthesis, 2-oxoisovalerate => 2-oxoisocaproate (module M00432, complete in this genome):
1. 3-Methyl-2-oxobutanoic acid + Acetyl-CoA => alpha-Isopropylmalate. alpha-Isopropylmalate + CoA <=> Acetyl-CoA + 3-Methyl-2-oxobutanoic acid + H2O (R01213, EC 2.3.3.13). Catalysed by 2-isopropylmalate synthase: HP555_10520, leuA (HP555_12555).
2. alpha-Isopropylmalate <=> (2R,3S)-3-Isopropylmalate. alpha-Isopropylmalate <=> 2-Isopropylmaleate + H2O (R03968, EC 4.2.1.33). Catalysed by 3-isopropylmalate/(R)-2-methylmalate dehydratase large subunit: HP555_13840; 3-isopropylmalate/(R)-2-methylmalate dehydratase small subunit: HP555_13845. Then: (2R,3S)-3-Isopropylmalate <=> 2-Isopropylmaleate + H2O (R04001, EC 4.2.1.33). Catalysed by 3-isopropylmalate/(R)-2-methylmalate dehydratase large subunit: HP555_13840; 3-isopropylmalate/(R)-2-methylmalate dehydratase small subunit: HP555_13845.
3. (2R,3S)-3-Isopropylmalate => 4-Methyl-2-oxopentanoate. (2R,3S)-3-Isopropylmalate + NAD+ <=> (2S)-2-Isopropyl-3-oxosuccinate + NADH + H+ (R04426, EC 1.1.1.85). Catalysed by 3-isopropylmalate dehydrogenase: leuB (HP555_08160). Then: 4-Methyl-2-oxopentanoate + CO2 <=> (2S)-2-Isopropyl-3-oxosuccinate (R01652). Non-enzymatic.

Isoleucine biosynthesis, pyruvate => 2-oxobutanoate (module M00535, partly present):
1. Pyruvate => (R)-2-Methylmalate. Reaction R07399. No gene is listed for this step.
2. (R)-2-Methylmalate => 2-Methylmaleate. (R)-2-Methylmalate <=> 2-Methylmaleate + H2O (R03896, EC 4.2.1.35). Catalysed by 3-isopropylmalate/(R)-2-methylmalate dehydratase large subunit: HP555_13840; 3-isopropylmalate/(R)-2-methylmalate dehydratase small subunit: HP555_13845.
3. 2-Methylmaleate => D-erythro-3-Methylmalate. 2-Methylmaleate + H2O <=> D-erythro-3-Methylmalate (R03898, EC 4.2.1.35). Catalysed by 3-isopropylmalate/(R)-2-methylmalate dehydratase large subunit: HP555_13840; 3-isopropylmalate/(R)-2-methylmalate dehydratase small subunit: HP555_13845.
4. D-erythro-3-Methylmalate => 2-Oxobutanoate. 2-Oxobutanoate + CO2 + NADH + H+ <=> D-erythro-3-Methylmalate + NAD+ (R00994, EC 1.1.1.85). Catalysed by 3-isopropylmalate dehydrogenase: leuB.

Further reactions:
  3-Methyl-2-oxobutanoic acid <=> L-Valine. L-Valine + Pyruvate <=> 3-Methyl-2-oxobutanoic acid + L-Alanine (R01215, EC 2.6.1.66). Catalysed by valine--pyruvate aminotransferase: HP555_08960.
  L-Leucine <=> 4-Methyl-2-oxopentanoate. L-Leucine + 2-Oxoglutarate <=> 4-Methyl-2-oxopentanoate + L-Glutamate (R01090, EC 2.6.1.42). Catalysed by branched-chain amino acid aminotransferase: HP555_04915.

Modules complete in this genome:
  Valine/isoleucine biosynthesis, pyruvate => valine / 2-oxobutanoate => isoleucine (M00019)
  Leucine biosynthesis, 2-oxoisovalerate => 2-oxoisocaproate (M00432)
